AGORA2 Streptomyces sp HPH0547: genome-scale metabolic model of Streptomyces sp HPH0547 (version 2.01)
AGORA2 reconstructs the metabolism of human-associated microbes: drafts from KBase/ModelSEED refined with the DEMETER pipeline (Heinken et al. 2023, PMID 36658342).

The model has 1273 reactions, 1207 metabolites and 1204 genes. Metabolites by compartment: cytosol 1098, extracellular space 109.

Subsystems (reactions, genes):
- Transport, extracellular: 125, 160
- Exchange/demand reaction: 116, 114
- Glycerophospholipid metabolism: 104, 29
- Fatty acid synthesis: 94, 58
- Nucleotide interconversion: 63, 60
- Cell wall biosynthesis: 44, 34
- Glycolysis/gluconeogenesis: 37, 52
- Valine, leucine, and isoleucine metabolism: 36, 38
- Arginine and proline metabolism: 29, 41
- Reactions with no subsystem: 27, 70
- Vitamin B12 metabolism: 26, 19
- Glycine, serine, alanine, and threonine metabolism: 25, 44
- Folate metabolism: 23, 24
- Methionine and cysteine metabolism: 20, 27
- NAD metabolism: 19, 15
- Pentose phosphate pathway: 19, 26
- Pyrimidine catabolism: 18, 11
- Ubiquinone and other terpenoid-quinone biosynthesis: 18, 9
- Peptide metabolism: 18, 7
- Citric acid cycle: 17, 22
- Histidine metabolism: 17, 33
- Terpenoid backbone biosynthesis: 17, 16
- Tryptophan metabolism: 15, 20
- Pyruvate metabolism: 15, 42
- Fatty acid oxidation: 15, 18
- Purine catabolism: 15, 25
- Phenylalanine metabolism: 15, 28
- Aminosugar metabolism: 14, 15
- Glyoxylate and dicarboxylate metabolism: 14, 22
- Purine synthesis: 13, 14
- Lysine metabolism: 13, 17
- Tyrosine metabolism: 11, 18
- Alanine and aspartate metabolism: 11, 24
- Fructose and mannose metabolism: 11, 16
- Starch and sucrose metabolism: 11, 10
- Butanoate metabolism: 10, 30
- Glutamate metabolism: 10, 15
- CoA synthesis: 10, 8
- Thiamine metabolism: 10, 8
- Vitamin B2 metabolism: 10, 10
- Inositol phosphate metabolism: 9, 9
- Heme synthesis: 9, 9
- Pyrimidine synthesis: 8, 9
- Urea cycle: 7, 22
- Galactose metabolism: 7, 11
- Vitamin B6 metabolism: 6, 6
- Propanoate metabolism: 6, 22
- Biotin metabolism: 6, 8
- Sulfur metabolism: 6, 14
- Lipopolysaccharide biosynthesis: 6, 7
- Pentose and glucuronate interconversions: 5, 10
- Glutathione metabolism: 5, 10
- Beta-alanine metabolism: 5, 13
- Cholesterol metabolism: 5, 5
- Nucleotide salvage pathway: 4, 5
- Unassigned: 4, 6
- Aminobenzoate degradation: 3, 4
- Benzoate degradation: 3, 3
- Nitrogen metabolism: 3, 4
- Plant polysaccharide degradation: 3, 1
- tRNA Charging: 3, 3
- Naphthalene degradation: 3, 4
- ROS detoxification: 3, 6
- Polycyclic aromatic hydrocarbon degradation: 2, 4
- Others: 2, 2
- Nucleotide sugar metabolism: 2, 2
- Tetrahydrobiopterin metabolism: 2, 2
- Ascorbate and aldarate metabolism: 2, 1
- Methane metabolism: 1, 1
- Miscellaneous: 1, 4
- Geraniol degradation: 1, 1
- Biosynthesis of siderophore group nonribosomal peptides: 1, 4
- Squalene and cholesterol synthesis: 1, 2
- Oxidative phosphorylation: 1, 1
- Histone phosphorylation: 1, 3
- Lipoate metabolism: 1, 1
- CoA catabolism: 1, 1